Organism: Nocardiopsis alborubida. Proteins placed by automatic annotation (unreviewed entries).

Sub-pathway: FMN from riboflavin (ATP route)
Step 1 of 1: riboflavin kinase (EC 2.7.1.26); FAD synthase (EC 2.7.7.2). Genes: HGB44_04425 (A0A7X6M945)
  riboflavin + ATP = FMN + ADP + H(+) [RHEA:14357]
  FMN + ATP + H(+) = FAD + diphosphate [RHEA:17237]

Pathway: FMN biosynthesis (cofactor biosynthesis) in Nocardiopsis alborubida.
